Riboflavin biosynthesis in Sphingomonas ginsenosidimutans

Class: Cofactor biosynthesis. Proteins placed by automatic annotation (unreviewed entries).

Sub-pathway: 2-hydroxy-3-oxobutyl phosphate from D-ribulose 5-phosphate
Step 1 of 1: 3,4-dihydroxy-2-butanone-4-phosphate synthase (EC 4.1.99.12). Genes: ribB (COA17_09815, A0A2A4HZR4)
  D-ribulose 5-phosphate = (2S)-2-hydroxy-3-oxobutyl phosphate + formate + H(+) [RHEA:18457]

Sub-pathway: 5-amino-6-(D-ribitylamino)uracil from GTP
Step 1 of 4: GTP cyclohydrolase II (EC 3.5.4.25). Genes: ribA (COA17_09265, A0A2A4HXJ3)
  GTP + 4 H2O = 2,5-diamino-6-hydroxy-4-(5-phosphoribosylamino)-pyrimidine + formate + 2 phosphate + 3 H(+) [RHEA:23704]

Sub-pathway: riboflavin from 2-hydroxy-3-oxobutyl phosphate and 5-amino-6-(D-ribitylamino)uracil
Step 1 of 2: 6,7-dimethyl-8-ribityllumazine synthase (EC 2.5.1.78). Genes: ribH (COA17_09820, A0A2A4HZ19)
  (2S)-2-hydroxy-3-oxobutyl phosphate + 5-amino-6-(D-ribitylamino)uracil = 6,7-dimethyl-8-(1-D-ribityl)lumazine + phosphate + 2 H2O + H(+) [RHEA:26152]

Not placed at a step:
Other members. Genes: ribD (COA17_09805, A0A2A4HZ84)
